Protein modification > cysteine disulfide formation > mitochondrion > sulfhydryl oxidase (ERV1)
Calamus simplicifolius, MapMan bin assignment (PLAZA 5.0)

Identifier: 18.12.3.1
Parent bin: Protein modification > cysteine disulfide formation > mitochondrion

Genes assigned to this bin (2):
- CALSI_Maker00013499
- CALSI_Maker00034855
